One subsystem of Path2Models BMID000000142228, a genome-scale metabolic model of Gordonia sp. KTR9: 1 reaction and 1 gene.
The model assigns no subsystems; reactions are grouped by the KEGG pathway of their KEGG reaction, so a group may be only a fragment of its pathway. Arrows are two-way because the pipeline did not curate directions.

1. R05146, EC 2.3.1.-
   (KDO)2-(lauroyl)-lipid IVA + holo-[acyl-carrier protein] <-> a dodecanoyl-[acp] + (KDO)2-lipid IVA  (intracellular)
   Genes: KTR9_2207
   KEGG R05146

Subsystem: Lipopolysaccharide biosynthesis